Organism: Elaeis guineensis
Source: OilpalmCyc enzyme list, placed on PMN pathways by enzyme name (computationally predicted pathway/genome database)

Steps:
1. geranyl diphosphate + H2O => geraniol + diphosphate (EC 4.2.3.-)
   enzyme: geraniol synthase, encoded by p5.00_sc00646_p0001
2. NADP+ + geraniol => H+ + NADPH + geranial (EC 1.1.1.183)
   enzyme: geraniol dehydrogenase, encoded by p5.00_sc00010_p0152, p5.00_sc00508_p0015
3. geranial <=> neral (spontaneous)

Genes (3): p5.00_sc00646_p0001, p5.00_sc00010_p0152, p5.00_sc00508_p0015

Pathway name: geraniol and geranial biosynthesis

Identifier: PWY-5829
Synonyms: citral biosynthesis
Pathway class: Monoterpenoid Biosynthesis
Linked pathways: geraniol -> geranyl acetate biosynthesis; geranyl diphosphate -> geranyl diphosphate biosynthesis
Expected taxonomic range: Viridiplantae
Expected taxonomic range: Viridiplantae
References: PMID 17683737, 15184006, 15680986, 20438135, 12481088, 17187833, 17230350, 14657409, 15680985, 16150417, 17592476

Summary (from the reference record of this pathway):
Natural essential oils contain monoterpenes as one of their major constituents. The oil accumulates in glands found in leaves, petals and trichomes, and geraniol is an acyclic monoterpene alcohol that is found in the essential oils of Cymbopogon citratus lemon grass [PMID 17230350], Zingiber officinale ginger [PMID 11743782] and Ocimum basilicum basil [PMID 14657409]. It is also emitted from flowers of many plant species with an intense rose scent. In the camphor tree Cinnamomum tenuipile the leaves accumulate almost 86-98% geraniol in their essential oil [PMID 15680985]. geraniol decreases the acitivity of a key polyamine biosynthesis enzyme, ornithine decarboxylase which is enhanced during cancer growth. The antiproliferative properties of geraniol are based on its inhibitory effect on polyamine metabolism. The oxidation products of geraniol, geranial and neral are often found together,this mixture is also called citral which imparts the characteristic 'lemon' flavor to the oils. Citral is a valuable flavor and scent regent used extensively in food and perfume industry [PMID 16150417], geraniol is also the key precursor of nerol, citronellol and their esters. Many plant enzymes that participate in the biosynthetic pathways of oil compounds have been characterized. geraniol is synthesized from geranyl diphosphate and geraniol synthase (GES) enzyme catalyzing this conversion has been isolated from many species. The flavor and aroma of Solanum lycopersicum has been modified by metabolic engineering of the basil GES gene under the control of the tomato ripening specific polygalactouronase promoter and successfully increased the monoterpene content [PMID 17592476].
